Sphingolipid metabolism in Armadillidium nasatum

Class: Lipid metabolism. Proteins placed by automatic annotation (unreviewed entries).

Member. Genes: UGCG (Anas_03418, A0A5N5TG71)
  N-(9Z-octadecenoyl)-sphing-4-enine + UDP-alpha-D-xylose = beta-D-xylosyl-(1<->1')-N-(9Z-octadecenoyl)-sphing-4-enine + UDP + H(+) [RHEA:70247]
  UDP-alpha-D-xylose + an N-acylsphing-4-enine = a beta-D-xylosyl-(1<->1')-N-acylsphing-4-enine + UDP + H(+) [RHEA:70243]
Other members. Genes: CERS3 (Anas_12682, A0A5N5SYD7), Cers2 (Anas_12185, A0A5N5T9N3)
